trans-zeatin biosynthesis

Organism: Phaseolus vulgaris
Source: CommonbeanCyc enzyme list, placed on PMN pathways by enzyme name (computationally predicted pathway/genome database)

Reaction steps:
1. H+ + prenyl diphosphate + ATP => N6-(Δ2-isopentenyl)-adenosine 5'-triphosphate + diphosphate (EC 2.5.1.112; RXN-4303)
   enzyme: dimethylallyl-diphosphate:ATP dimethylallyltransferase, encoded by Phvul.006G154200, Phvul.007G170100, Phvul.007G028100, Phvul.008G005300, Phvul.001G149400, Phvul.003G093100
2. N6-(Δ2-isopentenyl)-adenosine 5'-triphosphate + dioxygen + a reduced [NADPH-hemoprotein reductase] => trans-zeatin riboside triphosphate + an oxidized [NADPH-hemoprotein reductase] + H2O (EC 1.14.14; RXN-4304)
   enzyme: isopentenyladenosine-5'-triphosphate-hydroxylase, encoded by Phvul.006G082000, Phvul.008G005600, Phvul.004G064600, Phvul.007G071500, Phvul.007G071400
3. trans-zeatin riboside triphosphate + H2O => 2 H+ + trans-zeatin riboside diphosphate + phosphate (RXN-4310)
   no enzyme is linked to this step in the database
4. prenyl diphosphate + ADP => N6-(Δ2-isopentenyl)-adenosine 5'-diphosphate + diphosphate (EC 2.5.1.112; RXN-4305)
   enzyme: dimethylallyl-diphosphate:ADP dimethylallyltransferase, encoded by Phvul.006G154200, Phvul.007G170100, Phvul.007G028100, Phvul.008G005300, Phvul.001G149400, Phvul.003G093100
5. N6-(Δ2-isopentenyl)-adenosine 5'-diphosphate + dioxygen + a reduced [NADPH-hemoprotein reductase] => trans-zeatin riboside diphosphate + an oxidized [NADPH-hemoprotein reductase] + H2O (EC 1.14.14; RXN-4306)
   enzyme: isopentenyladenosine-5'-diphosphate-hydroxylase, encoded by Phvul.006G082000, Phvul.008G005600, Phvul.004G064600, Phvul.007G071500, Phvul.007G071400
6. trans-zeatin riboside diphosphate + H2O => H+ + trans-zeatin riboside monophosphate + phosphate (RXN-4312)
   no enzyme is linked to this step in the database
   follows step 3
7. prenyl diphosphate + AMP => N6-(Δ2-isopentenyl)-adenosine 5'-monophosphate + diphosphate (EC 2.5.1.27; RXN-4307)
   enzyme: dimethylallyl-diphosphate:AMP dimethylallyltransferase, encoded by Phvul.006G154200, Phvul.007G170100, Phvul.007G028100, Phvul.008G005300, Phvul.001G149400, Phvul.003G093100
8. N6-(Δ2-isopentenyl)-adenosine 5'-monophosphate + dioxygen + a reduced [NADPH-hemoprotein reductase] => trans-zeatin riboside monophosphate + an oxidized [NADPH-hemoprotein reductase] + H2O (EC 1.14.14; RXN-4308)
   enzyme: N6-(dimethylallyl)adenosine 5'-phosphate-hydroxylase, encoded by Phvul.006G082000, Phvul.008G005600, Phvul.004G064600, Phvul.007G071500, Phvul.007G071400
9. trans-zeatin riboside monophosphate + H2O => trans-zeatin + D-ribofuranose 5-phosphate (RXN-4314)
   enzyme: trans-zeatin riboside monophosphate phosphoribohydrolase, encoded by Phvul.011G080600, Phvul.007G148800, Phvul.009G078800, Phvul.007G269400, Phvul.005G134000, Phvul.001G007800, Phvul.001G177400, Phvul.001G037400, Phvul.001G194400, Phvul.005G022700, Phvul.009G016000
   follows step 6
10. N6-(Δ2-isopentenyl)-adenosine 5'-monophosphate + H2O => D-ribofuranose 5-phosphate + N6-dimethylallyladenine (EC 3.2.2; RXN-4313)
   no enzyme is linked to this step in the database
   follows step 7
11. N6-dimethylallyladenine + H2O + an oxidized electron carrier => trans-zeatin + a reduced two electron carrier (RXN-4317)
   no enzyme is linked to this step in the database

Genes (22): Phvul.006G154200, Phvul.007G170100, Phvul.007G028100, Phvul.008G005300, Phvul.001G149400, Phvul.003G093100, Phvul.006G082000, Phvul.008G005600, Phvul.004G064600, Phvul.007G071500, Phvul.007G071400, Phvul.011G080600, Phvul.007G148800, Phvul.009G078800, Phvul.007G269400, Phvul.005G134000, Phvul.001G007800, Phvul.001G177400, Phvul.001G037400, Phvul.001G194400, Phvul.005G022700, Phvul.009G016000

Identifier: PWY-2681
Synonyms: trans-cytokinin biosynthesis; AMP-dependent cytokinin biosynthesis
Pathway class: Cytokinin Biosynthesis
Evidence in the reference record: computational

Summary (from the reference record of this pathway):
General Background Cytokinins play important physiological roles in plants, from promotion of cell division, to release of lateral buds from apical dominance or delay of senescence. Although their biological activity, signal transduction and metabolism have long been studied, much remains to be uncovered of their genetics and biosynthesis [PMID 11337393]. The natural cytokinins are adenine derivatives and can be classified by the configuration of their N6-side chain as either isoprenoid or aromatic cytokinins. The most prevalent cytokinins by far are those with an unsaturated isoprenoid side chain, and in particular those with a trans-hydroxylated N6-side chain, such as trans-zeatin and its derivatives. In terms of biological activity, it would seem that, at least in the plant Arabidopsis thaliana, two cytokinin species: trans-zeatin (tZ) and N6-dimethylallyladenine (iP), are considered to be active forms. By contrast, cis-zeatin (cZ) exhibits only low or no activity in this plant. It has been suggested that cis-zeatin might contribute to the synthesis of trans-zeatin through interconversion by a zeatin cis-trans-isomerase [PMID 12231873]. The biosynthesis of cis-zeatin is described in cis-zeatin biosynthesis. Multiple routes have been proposed for the biosynthesis of trans-zeatin. One pathway is described here. A second, tRNA pathway has been proposed based on the discovery that some tRNA molecules contain an isopentenyl adenosine (iPA) residue at the site adjacent to the anticodon [PMID 402938]. The modification is catalyzed by an enzyme that has been identified in various organisms including Escherichia coli [PMID 4346747], Saccharomyces cerevisiae [PMID 4311031], Lactobacillus acidophilus [PMID 809333], Homo sapiens [PMID 11111046] and Zea mays [PMID 342386]. About This Pathway The pathway thought to produce the majority of de novo cytokinins utilizes dimethylallyl diphosphate and AMP, ADP or ATP as substrates, and proceeds via the intermediate N6-(Δ2-isopentenyl)-adenosine 5'-monophosphate. The isopentenyl group of dimethylallyl diphosphate is transferred to the N6 of AMP, ADP or ATP, resulting in the production of N6-(Δ2-isopentenyl)-adenosine 5'-monophosphate, N6-(Δ2-isopentenyl)-adenosine 5'-diphosphate and N6-(Δ2-isopentenyl)-adenosine 5'-triphosphate, respectively. These reactions are catalyzed by a single enzyme, adenylate isopentenyltransferase. In Arabidopsis thaliana seven IPT genes have been identified [PMID 11313355, 11479373, 12734720]. It has been shown that an enzyme encoded by the LOG gene removes the phosphoribosyl group from N6-(Δ2-isopentenyl)-adenosine 5'-monophosphate, producing N6-dimethylallyladenine, which can be converted to the active trans-zeatin by a single hydroxylation reaction [PMID 17287810]. In addition, another hydroxylase in known to act on N6-(Δ2-isopentenyl)-adenosine 5'-monophosphate, N6-(Δ2-isopentenyl)-adenosine 5'-diphosphate and N6-(Δ2-isopentenyl)-adenosine 5'-triphosphate, converting them to trans-zeatin ribosides [PMID 15280363]. Following the removal of the phosphate groups from the di- and tri-phosphate forms, the product, trans-zeatin riboside monophosphate, is converted to the active form by the LOG-encoded phosphoribohydrolase [PMID 17287810]. Two possible sources exist for the prenyl group: the mevalonate pathway (MVA) and the methylerythritol phosphate pathway (MEP). In Arabidopsis thaliana, the plastidic MEP pathway is at the origin of the trans-zeatin species, whereas the cis-zeatin derivatives use the cytosolic MVA pathway [PMID 14726522].
